Organism: Balaenoptera physalus. Proteins placed by automatic annotation (unreviewed entries).

Sub-pathway: (S)-allantoin from urate
Step 1 of 3: factor independent urate hydroxylase (EC 1.7.3.3). Genes: E2I00_009679 (A0A643C715)
  urate + O2 + H2O = 5-hydroxyisourate + H2O2 [RHEA:21368]

Pathway: urate degradation (purine metabolism) in Balaenoptera physalus.
